One subsystem of EMBL GEMs Brevibacillus panacihumi W25, a genome-scale metabolic model of Brevibacillus panacihumi W25: 13 reactions and 8 genes.
The model file names no subsystems; reactions are grouped by the subsystem or pathway that their identifiers have in BiGG, VMH, KEGG or MetaCyc, so a group may be only a fragment of its pathway.

1. 3  nucleotidase  3  AMP, EC 3.1.3.6
   H2O + 3'-AMP → Adenosine + Phosphate  (cytosol)
   Genes: WP_023554957.1

2. 3  nucleotidase  3  UMP, EC 3.1.3.6
   H2O + 3'-UMP → Phosphate + Uridine  (cytosol)
   Genes: WP_023554957.1

3. 3  nucleotidase  3  cMP, EC 3.1.3.6
   H2O + 3'-cmp → Cytidine + Phosphate  (cytosol)
   Genes: WP_023554957.1

4. 3  nucleotidase  guanosine 3  phosphate, EC 3.1.3.6
   H2O + 3'-GMP → Guanosine + Phosphate  (cytosol)
   Genes: WP_023554957.1

5. Deoxycytidine kinase, EC 2.7.1.145, 2.7.1.213, 2.7.1.74
   ATP + Deoxycytidine → ADP + DCMP + H+  (cytosol)
   Genes: WP_023554713.1

6. Deoxyinosine kinase
   ATP + Deoxyinosine → ADP + DIMP  (cytosol)
   Genes: WP_023554714.1

7. NAD kinase  GTP, EC 2.7.1.23
   GTP + Nicotinamide adenine dinucleotide → GDP + H+ + Nicotinamide adenine dinucleotide phosphate  (cytosol)
   Genes: WP_023556322.1

8. NAD kinase  dATP, EC 2.7.1.23
   DATP + Nicotinamide adenine dinucleotide → DADP + H+ + Nicotinamide adenine dinucleotide phosphate  (cytosol)
   Genes: WP_023556322.1

9. NAD kinase  dGTP, EC 2.7.1.23
   DGTP + Nicotinamide adenine dinucleotide → DGDP + H+ + Nicotinamide adenine dinucleotide phosphate  (cytosol)
   Genes: WP_023556322.1

10. NAD kinase  dCTP, EC 2.7.1.23
   DCTP + Nicotinamide adenine dinucleotide → DCDP + H+ + Nicotinamide adenine dinucleotide phosphate  (cytosol)
   Genes: WP_023556322.1

11. NAD kinase  dTTP, EC 2.7.1.23
   DTTP + Nicotinamide adenine dinucleotide → DTDP + H+ + Nicotinamide adenine dinucleotide phosphate  (cytosol)
   Genes: WP_023556322.1

12. Phosphoribosylformylglycinamidine synthase, EC 6.3.5.3
   ATP + N2-Formyl-N1-(5-phospho-D-ribosyl)glycinamide + L-Glutamine + H2O → ADP + 2-(Formamido)-N1-(5-phospho-D-ribosyl)acetamidine + L-Glutamate + 2 H+ + Phosphate  (cytosol)
   Genes: WP_023556586.1 and WP_023556587.1 and WP_023556588.1

13. Phosphoribosylaminoimidazole synthetase, EC 6.3.3.1
   ATP + 2-(Formamido)-N1-(5-phospho-D-ribosyl)acetamidine → ADP + 5-amino-1-(5-phospho-D-ribosyl)imidazole + H+ + Phosphate  (cytosol)
   Genes: WP_023556584.1

Genes: WP_023554957.1, WP_023554713.1, WP_023554714.1, WP_023556322.1, WP_023556584.1, WP_023556586.1, WP_023556587.1, WP_023556588.1

Subsystem: Nucleotides and nucleic acids